Pathway: Cationic antimicrobial peptide (CAMP) resistance - Pseudomonas cavernae
KEGG pathway pcav01503
Organism: Pseudomonas cavernae (Prokaryotes > Bacteria > other Gammaproteobacteria > Pseudomonas)
Derived from the reference map by orthology, which does not show that the pathway is active here.
Only part of this genome's gene assignments is listed here.
Class: Human Diseases > Drug resistance: antimicrobial

## Interactions and regulation (reference wiring, genes placed by orthology)
- Key: -> activation, -| inhibition, => induced expression, =| repressed expression, --- binding, -+- dissociation, ..> indirect effect, -/- lost interaction, ... state change.
- D3880_03340 [acrA] group (D3880_03340 [acrA], D3880_10405 [acrA], D3880_12780 [acrA], D3880_18125 [acrA]) --- D3880_03345 [acrB]/D3880_10400 [acrB]
- D3880_06695 [lpxA] -> KDO2-lipid A

## Genes
- D3880_06695: acyl-ACP--UDP-N-acetylglucosamine O-acyltransferase [K00677; EC 2.3.1.129]
- D3880_01895: AMIN domain-containing protein [K01448; EC 3.5.1.28]
- D3880_03340: efflux RND transporter periplasmic adaptor subunit [K03585]
- D3880_10405: efflux RND transporter periplasmic adaptor subunit [K03585]
- D3880_12780: efflux RND transporter periplasmic adaptor subunit [K03585]
- D3880_18125: efflux RND transporter periplasmic adaptor subunit [K03585]
- D3880_00415: thiol:disulfide interchange protein DsbA\/DsbL [K03673; EC 1.8.4.15]
- D3880_07805: peptidylprolyl isomerase [K03767; EC 5.2.1.8]
- D3880_15960: peptidylprolyl isomerase A [K03767; EC 5.2.1.8]
- D3880_16815: DegQ family serine endoprotease [K04771; EC 3.4.21.107]
- mprF (D3880_06990): bifunctional lysylphosphatidylglycerol flippase\/synthetase MprF [K14205; EC 2.3.2.3]
- D3880_03345: multidrug efflux RND transporter permease subunit [K18138]
- D3880_10400: efflux RND transporter permease subunit [K18138]
